Bladder cancer
Danio rerio pathway, WikiPathways WP2828
This pathway was inferred from Homo sapiens pathway WP2828.gpml (WP2828_r140995) with a 89.0% conversion rate.
Classified as: cancer pathway; bladder urothelial cell; cancer; papillary renal cell carcinoma; urinary bladder cancer; bladder disease; disease pathway

The urothelium covers the luminal surface of almost the entire urinary tract, extending from the renal pelvis, through the ureter and bladder, to the proximal urethra. The majority of urothelial carcinomas are bladder carcinomas, and urothelial carcinomas of the renal pelvis and ureter account for only approximately 7% of the total. Urothelial tumors arise and evolve through divergent phenotypic pathways. Some tumors progress from urothelial hyperplasia to low-grade non-invasive superficial papillary tumors. More aggressive variants arise either from flat, high-grade carcinoma in situ (CIS) and progress to invasive tumors, or they arise de novo as invasive tumors. Low-grade papillary tumors frequently show a constitutive activation of the receptor tyrosine kinase-Ras pathway, exhibiting activating mutations in the HRAS and fibroblast growth factor receptor 3 (FGFR3) genes. In contrast, CIS and invasive tumors frequently show alterations in the TP53 and RB genes and pathways. Invasion and metastases are promoted by several factors that alter the tumor microenvironment, including the aberrant expression of  E-cadherins (E-cad), matrix metalloproteinases (MMPs), angiogenic factors such as vascular endothelial growth factor (VEGF). Phosphorylation sites were added based on information from PhosphoSitePlus (R), https://www.phosphosite.org.

Proteins on this pathway have targeted assays available via the CPTAC Assay Portal.

Steps of the pathway (the order is not curated; it follows the arrows of the diagram):
1. hrasb leads to (braf, raf1a, araf)
2. (braf, raf1a, araf) leads to (map2k1 {P at Ser218, P at Ser222}, map2k2a {P at Ser226, P at Ser222})
3. (map2k1 {P at Ser218, P at Ser222}, map2k2a {P at Ser226, P at Ser222}) leads to mapk1 {P at Tyr187, P at Thr185}
4. mapk1 {P at Tyr187, P at Thr185} leads to rps6ka5 {P at Thr581} [nucleus]
5. rps6ka5 {P at Thr581} [nucleus] -> mycb [nucleus] (transcription/translation)
6. mycb [nucleus] -> (ccnd1, cdk4) (transcription/translation)
7. Normal urothelium leads to Hyperplasia (dashed line)
8. Hyperplasia leads to Low-grade non-invasive papillary tumor (dashed line)
9. Low-grade non-invasive papillary tumor leads to Recurrence (dashed line)
10. Recurrence leads to Invasive tumor (High-grade) (dashed line)
11. Invasive tumor (High-grade) leads to Metastasis (dashed line)
12. Normal urothelium leads to CIS / dysplasia (dashed line)
13. CIS / dysplasia leads to Invasive tumor (High-grade) (dashed line)
14. fgfr3 leads to (hrasb, nras, kras) (dashed line)
15. (hrasb, nras, kras) leads to (braf, raf1a, araf)
16. (hrasb, nras, kras) leads to PI3K (PMID 24122582)
17. Promoter methylation [nucleus] -> (dapk1, dapk2a, dapk3) (transcription/translation)
18. Promoter methylation [nucleus] -> rassf1 [nucleus] (transcription/translation)
19. Promoter methylation [nucleus] -> CDKN2A [nucleus] (transcription/translation)
20. (dapk1, dapk2a, dapk3) is converted to (dapk1, dapk2a, dapk3)
21. (dapk1, dapk2a, dapk3) inhibits mapk1 {P at Tyr187, P at Thr185}
22. rassf1 [nucleus] is converted to rassf1
23. rassf1 inhibits (hrasb, nras, kras)
24. CDKN2A [nucleus] inhibits mdm2 [nucleus]
25. mdm2 [nucleus] inhibits tp53 [nucleus]
26. tp53 [nucleus] -> cdkn1a [nucleus] (transcription/translation)
27. tp53 [nucleus] -> thbs1b [nucleus] (transcription/translation)
28. cdkn1a [nucleus] inhibits (ccnd1, cdk4)
29. thbs1b [nucleus] leads to [Angiogenesis] [nucleus] (dashed line)
30. CDKN2A [nucleus] inhibits (ccnd1, cdk4)
31. ccnd1 [nucleus] leads to rb1 {P at Ser780} [nucleus]
32. rb1 {P at Ser780} [nucleus] binds e2f1 [nucleus]
33. e2f1 [nucleus] leads to G1/S progression [nucleus]
34. src <=> UPK3A
35. src is converted to (mmp2, mmp9)
36. (mmp2, mmp9) is converted to hbegfb
37. hbegfb leads to LO018309.1 (LOC571431)
38. LO018309.1 (LOC571431) leads to [ErbB signaling pathway] (dashed line)
39. [ErbB signaling pathway] -> vegfaa [nucleus] (transcription/translation)
40. [ErbB signaling pathway] -> (mmp13a (mmp13a.1), mmp2, mmp9) (transcription/translation)
41. [ErbB signaling pathway] -> IL8 [nucleus] (transcription/translation)
42. vegfaa [nucleus] leads to Endothelial cell proliferation [nucleus] (dashed line)
43. vegfaa [nucleus] leads to Endothelial cell migration [nucleus] (dashed line)
44. Endothelial cell proliferation [nucleus] leads to [Angiogenesis] [nucleus] (dashed line)
45. Endothelial cell migration [nucleus] leads to [Angiogenesis] [nucleus] (dashed line)
46. (mmp13a (mmp13a.1), mmp2, mmp9) leads to Degradation of extracellular matrix [nucleus] (dashed line)
47. Degradation of extracellular matrix [nucleus] leads to Endothelial cell migration [nucleus] (dashed line)
48. IL8 [nucleus] leads to Chemoattraction of endothelial cells [nucleus] (dashed line)
49. Chemoattraction of endothelial cells [nucleus] leads to Endothelial cell migration [nucleus] (dashed line)
50. mmp2 is converted to UPK3A
51. egf leads to (LO018309.1 (LOC571431), erbb2)
52. erbb2 leads to (hrasb, nras, kras) (dashed line)
53. Reduced expression leads to si:dkey-30c15.12 (dashed line)
54. si:dkey-30c15.12 leads to Defect in cell-cell adhesion (dashed line)
55. tymp leads to Oxidative stress (dashed line)
56. Oxidative stress -> vegfaa [nucleus] (transcription/translation)
57. Oxidative stress -> (mmp13a (mmp13a.1), mmp2, mmp9) (transcription/translation)
58. Oxidative stress -> IL8 [nucleus] (transcription/translation)

Also drawn, without a connecting line: (pik3r2, pik3r1)

Gene products (37): dapk1, ccnd1, e2f1, vegfaa, fgfr3, egf, mycb, si:dkey-30c15.12, dapk2a, thbs1b, LOC571431, cdkn1a, rps6ka5, erbb2, pik3r2, mmp13a.1, braf, mdm2, dapk3, hrasb, tp53, tymp, rb1, pik3r1, rassf1, cdk4, nras, kras, raf1a, araf, mmp2, mmp9, hbegfb, src, map2k1, map2k2a, mapk1

Linked pathways: p53 signaling pathway; ErbB signaling pathway; Cell cycle; MAPK signaling pathway; Adherens junction; VEGF signaling pathway; Angiogenesis
Diagram labels: Urothelial cell; Legend; Activating mutation; Nucleus; Inactivating mutation
Notes on components:
- mycb: "C-MYC" originally
Literature for components:
- fgfr3: PMID 16474624, 22899908, 23175443
- pik3r1: PMID 22417847
References:
- Wolf EM et al. (2005) Mechanisms of Disease: genetic and epigenetic alterations that drive bladder cancer. http://www.ncbi.nlm.nih.gov/pubmed/16474624. PMID 16474624
- Hornbeck PV et al. (2015) PhosphoSitePlus, 2014: mutations, PTMs and recalibrations. Nucleic Acids Res. PMID 25514926
- di Martino E et al. (2012) A Decade of FGF Receptor Research in Bladder Cancer: Past, Present, and Future Challenges. Adv Urol. PMID 22899908
- Bladder Cancer Pathway http://www.genome.jp/dbget-bin/www_bget?pathway:map05219. KEGG Pathway map05219
- Calderaro J et al. (2014) PI3K/AKT pathway activation in bladder carcinogenesis. Int J Cancer. PMID 24122582
- Williams SV et al. (2013) Oncogenic FGFR3 gene fusions in bladder cancer. Hum Mol Genet. PMID 23175443
- Juanpere N et al. (2012) Mutations in FGFR3 and PIK3CA, singly or combined with RAS and AKT1, are associated with AKT but not with MAPK pathway activation in urothelial bladder cancer. Hum Pathol. PMID 22417847